A KEGG organism pathway
Organism: Megalobrama amblycephala (Wuchang bream) (Eukaryotes > Animals > Fishes > Cypriniformes)
Genes are placed on KEGG's reference pathway by orthology. The organism may not use every step.

[Reaction sequence 1]
1. alpha-D-Glucose => alpha-D-Glucose 6-phosphate. ATP + alpha-D-Glucose <=> ADP + alpha-D-Glucose 6-phosphate (R01786, EC 2.7.1.1, 2.7.1.2). Catalysed by hexokinase: hk2 (125267357), hkdc1 (125276845), hk1 (125276846); glucokinase: gck (125280380). Alternatively: alpha-D-Glucose + ADP <=> alpha-D-Glucose 6-phosphate + AMP (R09085, EC 2.7.1.147). Catalysed by ADP-dependent glucokinase: adpgk (125247487), adpgk2 (125268602).
2. alpha-D-Glucose 6-phosphate <=> D-Fructose 6-phosphate (R13199, EC 5.3.1.9). Catalysed by glucose-6-phosphate isomerase: gpia (125247361), gpib (125254413).
3. D-Fructose 6-phosphate => D-Fructose 1,6-bisphosphate. ATP + D-Fructose 6-phosphate <=> ADP + D-Fructose 1,6-bisphosphate (R00756, EC 2.7.1.11). Catalysed by 6-phosphofructokinase 1: pfkpb (125249989), pfklb (125256390), pfkpa (125257568), pfkma (125259585), pfkla (125270787), 125273725.
4. D-Fructose 1,6-bisphosphate <=> Glycerone phosphate + D-Glyceraldehyde 3-phosphate (R01068, EC 4.1.2.13). Catalysed by fructose-bisphosphate aldolase, class I: aldoca (125248408), aldocb (125252258), aldoab (125255616), aldob (125258694), aldoaa (125272337).
5. Glycerone phosphate <=> D-Glyceraldehyde 3-phosphate. D-Glyceraldehyde 3-phosphate <=> Glycerone phosphate (R01015, EC 5.3.1.1). Catalysed by triosephosphate isomerase (TIM): tpi1b (125243798), tpi1a (125275787).
6. D-Glyceraldehyde 3-phosphate <=> 3-Phospho-D-glyceroyl phosphate. D-Glyceraldehyde 3-phosphate + Orthophosphate + NAD+ <=> 3-Phospho-D-glyceroyl phosphate + NADH + H+ (R01061, EC 1.2.1.12). Catalysed by glyceraldehyde 3-phosphate dehydrogenase (phosphorylating): gapdh (125242875); glyceraldehyde-3-phosphate dehydrogenase (phosphorylating), spermatogenic: gapdhs (125243235).
7. 3-Phospho-D-glyceroyl phosphate <=> 3-Phospho-D-glycerate. ATP + 3-Phospho-D-glycerate <=> ADP + 3-Phospho-D-glyceroyl phosphate (R01512, EC 2.7.2.3). Catalysed by phosphoglycerate kinase: pgk1 (125253406).
8. 3-Phospho-D-glycerate <=> 2-Phospho-D-glycerate. 2-Phospho-D-glycerate <=> 3-Phospho-D-glycerate (R01518, EC 5.4.2.11). Catalysed by 2,3-bisphosphoglycerate-dependent phosphoglycerate mutase: pgam2 (125253237), pgam1b (125271780), pgam1a (125277060); bisphosphoglycerate/phosphoglycerate mutase: bpgm (125247216).
9. 2-Phospho-D-glycerate <=> Phosphoenolpyruvate. 2-Phospho-D-glycerate <=> Phosphoenolpyruvate + H2O (R00658, EC 4.2.1.11). Catalysed by enolase 1/2/3: eno1a (125259940), eno3 (125259941), eno1b (125273767), eno2 (125275778); enolase 4: eno4 (125268795).
10. Phosphoenolpyruvate => Pyruvate. ATP + Pyruvate <=> ADP + Phosphoenolpyruvate (R00200, EC 2.7.1.40). Catalysed by pyruvate kinase: pklr (125243326), pkmb (125247199), pkma (125254745).

[Reaction sequence 2]
1. Oxaloacetate => Phosphoenolpyruvate. GTP + Oxaloacetate <=> GDP + Phosphoenolpyruvate + CO2 (R00431, EC 4.1.1.32). Catalysed by phosphoenolpyruvate carboxykinase (GTP): pck2 (125257792), pck1 (125273405). Alternatively: ITP + Oxaloacetate <=> IDP + Phosphoenolpyruvate + CO2 (R00726, EC 4.1.1.32). Catalysed by phosphoenolpyruvate carboxykinase (GTP): pck2, pck1.
2. Phosphoenolpyruvate <=> 2-Phospho-D-glycerate. Reaction R00658 (eno1a, eno3, eno1b, eno2, eno4), as in step 9 of reaction sequence 1.
3. 2-Phospho-D-glycerate <=> 3-Phospho-D-glycerate. Reaction R01518 (pgam2, pgam1b, pgam1a, bpgm), as in step 8 of reaction sequence 1.
4. 3-Phospho-D-glycerate <=> 3-Phospho-D-glyceroyl phosphate. Reaction R01512 (pgk1), as in step 7 of reaction sequence 1.
5. 3-Phospho-D-glyceroyl phosphate <=> D-Glyceraldehyde 3-phosphate. Reaction R01061 (gapdh, gapdhs), as in step 6 of reaction sequence 1.
6. D-Glyceraldehyde 3-phosphate <=> Glycerone phosphate. Reaction R01015 (tpi1b, tpi1a), as in step 5 of reaction sequence 1.
7. Glycerone phosphate + D-Glyceraldehyde 3-phosphate <=> D-Fructose 1,6-bisphosphate. Reaction R01068 (aldoca, aldocb, aldoab, aldob, aldoaa), as in step 4 of reaction sequence 1.
8. D-Fructose 1,6-bisphosphate => D-Fructose 6-phosphate. D-Fructose 1,6-bisphosphate + H2O <=> D-Fructose 6-phosphate + Orthophosphate (R00762, EC 3.1.3.11). Catalysed by fructose-1,6-bisphosphatase I: fbp1b (125266424), fbp2 (125267435), fbp1a (125267436).

[Reaction sequence 3]
1. Pyruvate + Thiamin diphosphate => 2-(alpha-Hydroxyethyl)thiamine diphosphate. Pyruvate + Thiamin diphosphate <=> 2-(alpha-Hydroxyethyl)thiamine diphosphate + CO2 (R00014, EC 1.2.4.1). Catalysed by pyruvate dehydrogenase E1 component subunit alpha: pdha1b (125257581), pdha1a (125266615); pyruvate dehydrogenase E1 component subunit beta: pdhb (125263611).
2. 2-(alpha-Hydroxyethyl)thiamine diphosphate + Enzyme N6-(lipoyl)lysine <=> [Dihydrolipoyllysine-residue acetyltransferase] S-acetyldihydrolipoyllysine + Thiamin diphosphate (R03270, EC 1.2.4.1). Catalysed by pyruvate dehydrogenase E1 component subunit alpha: pdha1b, pdha1a; pyruvate dehydrogenase E1 component subunit beta: pdhb.
3. [Dihydrolipoyllysine-residue acetyltransferase] S-acetyldihydrolipoyllysine <=> Acetyl-CoA + Enzyme N6-(dihydrolipoyl)lysine. Acetyl-CoA + Enzyme N6-(dihydrolipoyl)lysine <=> CoA + [Dihydrolipoyllysine-residue acetyltransferase] S-acetyldihydrolipoyllysine (R02569, EC 2.3.1.12). Catalysed by pyruvate dehydrogenase E2 component (dihydrolipoyllysine-residue acetyltransferase): dlat (125253482).
* Alternative to steps 1-3: Pyruvate => Acetyl-CoA. Pyruvate + CoA + NAD+ <=> Acetyl-CoA + CO2 + NADH + H+ (R00209, EC 1.2.1.104). Catalysed by pyruvate dehydrogenase E1 component subunit alpha: pdha1b, pdha1a; pyruvate dehydrogenase E1 component subunit beta: pdhb; dihydrolipoyl dehydrogenase: dldh (125247375); pyruvate dehydrogenase E2 component (dihydrolipoyllysine-residue acetyltransferase): dlat.
4. Enzyme N6-(dihydrolipoyl)lysine <=> Enzyme N6-(lipoyl)lysine. Enzyme N6-(dihydrolipoyl)lysine + NAD+ <=> Enzyme N6-(lipoyl)lysine + NADH + H+ (R07618, EC 1.8.1.4). Catalysed by dihydrolipoyl dehydrogenase: dldh.

[Further reactions]
* alpha-D-Glucose <=> beta-D-Glucose (R01602, EC 5.1.3.3). Catalysed by aldose 1-epimerase: galm (125276692).
* beta-D-Glucose => beta-D-Glucose 6-phosphate. ATP + beta-D-Glucose <=> ADP + beta-D-Glucose 6-phosphate (R01600, EC 2.7.1.1, 2.7.1.2). Catalysed by hexokinase: hk2, hkdc1, hk1; glucokinase: gck.
* beta-D-Glucose <=> beta-D-Glucose 6-phosphate. beta-D-Glucose + ADP <=> beta-D-Glucose 6-phosphate + AMP (R09086, EC 2.7.1.147). Catalysed by ADP-dependent glucokinase: adpgk, adpgk2.
* alpha-D-Glucose 6-phosphate => alpha-D-Glucose. alpha-D-Glucose 6-phosphate + H2O <=> alpha-D-Glucose + Orthophosphate (R01788, EC 3.1.3.9). Catalysed by glucose-6-phosphatase: g6pc1a.2 (125255383), g6pc1a.1 (125255653), g6pc3 (125255953), g6pc1b (125277750).
* alpha-D-Glucose 6-phosphate <=> beta-D-Glucose 6-phosphate (R02739, EC 5.3.1.9). Catalysed by glucose-6-phosphate isomerase: gpia, gpib.
* alpha-D-Glucose 6-phosphate <=> beta-D-Fructose 6-phosphate (R02740, EC 5.3.1.9). Catalysed by glucose-6-phosphate isomerase: gpia, gpib.
* 3-Phospho-D-glyceroyl phosphate <=> 2,3-Bisphospho-D-glycerate (R01662, EC 5.4.2.4). Catalysed by bisphosphoglycerate/phosphoglycerate mutase: bpgm.
* 2,3-Bisphospho-D-glycerate <=> 3-Phospho-D-glycerate. 2,3-Bisphospho-D-glycerate + Protein histidine <=> 3-Phospho-D-glycerate + Protein N(tau)-phospho-L-histidine (R01516, EC 5.4.2.11). Catalysed by bisphosphoglycerate/phosphoglycerate mutase: bpgm.
* 2,3-Bisphospho-D-glycerate => 2-Phospho-D-glycerate. 2,3-Bisphospho-D-glycerate + H2O <=> 2-Phospho-D-glycerate + Orthophosphate (R09532, EC 3.1.3.80). Catalysed by multiple inositol-polyphosphate phosphatase / 2,3-bisphosphoglycerate 3-phosphatase: minpp1b (125255748), minpp1a (125268754).
* Acetate => Acetyl-CoA. ATP + Acetate + CoA <=> AMP + Diphosphate + Acetyl-CoA (R00235, EC 6.2.1.1). Catalysed by acetyl-CoA synthetase: acss2l (125250371), acss2 (125259901), acss1 (125268815).
* Acetaldehyde <=> Acetate. Acetaldehyde + NAD+ + H2O <=> Acetate + NADH + H+ (R00710, EC 1.2.1.3). Catalysed by aldehyde dehydrogenase (NAD+): aldh3a1 (125248925), aldh3a2a (125248926), aldh3a2b (125252141), 125267625, aldh16a1 (125276908); aldehyde dehydrogenase family 9 member A1: aldh9a1b (125250605), aldh9a1a.1 (125279352); aldehyde dehydrogenase family 7 member A1: aldh7a1 (125255441).
* Acetaldehyde <=> Acetate. Acetaldehyde + NADP+ + H2O <=> Acetate + NADPH + H+ (R00711, EC 1.2.1.5). Catalysed by aldehyde dehydrogenase (NAD(P)+): aldh3b4 (125267206), aldh3b1 (125270833).
* (S)-Lactate <=> Pyruvate. (S)-Lactate + NAD+ <=> Pyruvate + NADH + H+ (R00703, EC 1.1.1.27). Catalysed by L-lactate dehydrogenase: ldhba (125244601), ldha (125246705), ldhbb (125246730).
* Ethanol <=> Acetaldehyde. Ethanol + NADP+ <=> Acetaldehyde + NADPH + H+ (R00746, EC 1.1.1.2). Catalysed by alcohol dehydrogenase (NADP+): akr1a1a (125267028), akr1a1b (125274007).
* Ethanol <=> Acetaldehyde. Ethanol + NAD+ <=> Acetaldehyde + NADH + H+ (R00754, EC 1.1.1.1). Catalysed by S-(hydroxymethyl)glutathione dehydrogenase / alcohol dehydrogenase: adh5 (125258919), 125259075, 125259077, adh8a (125276547), 125276549.
* D-Glucose 1-phosphate <=> alpha-D-Glucose 6-phosphate (R00959, EC 5.4.2.2). Catalysed by phosphoglucomutase: 125250112, pgm1 (125273976); phosphoglucomutase / phosphopentomutase: pgm2 (125272572).

This pathway is Glycolysis / Gluconeogenesis - Megalobrama amblycephala (Wuchang bream).
KEGG pathway mamb00010
Class: Metabolism > Carbohydrate metabolism

[Modules complete in this genome]
* Glycolysis, core module involving three-carbon compounds (M00002)
* Gluconeogenesis, oxaloacetate => fructose-6P (M00003)
* Glycolysis (Embden-Meyerhof pathway), glucose => pyruvate (M00001)
* Pyruvate oxidation, pyruvate => acetyl-CoA (M00307)
